Organism: Rattus norvegicus (translated from human by orthology)

Regulation collected from pathway and interaction resources:
- A6J4J4 acts on [this gene product] [SPIKE; PMID 17525332]
- A0A0G2JSI8 regulates transcription of [this gene product] [HTRIdb; PMID 20610535]
- A6HC66 regulates transcription of [this gene product] [HTRIdb; PMID 19828020]
- Foxp3 regulates transcription of [this gene product] [HTRIdb; PMID 20554955]
- Binding partners, no direction known: A6IA35 [HINT, IntAct; PMID 20864041, 21364888, 27427983, 33961781]; Pja1 [HINT, IntAct; PMID 20864041, 30185588, 33961781]; Smc6 [HINT, IntAct; PMID 18086888, 26496610, 27427983, 33961781]

Target: Mageb10
Identifier: A0A0G2K397